# Folate biosynthesis - Francisella adeliensis
KEGG pathway fad00790
Organism: Francisella adeliensis (Prokaryotes > Bacteria > other Gammaproteobacteria > Francisella)
The steps and any description are KEGG's general ones. This genome's genes are matched to them by orthology.
Class: Metabolism > Metabolism of cofactors and vitamins

PreQ1 biosynthesis, GTP => 7-Aminomethyl-7-deazaguanine (module M00988, complete in this genome)
1. GTP => Formamidopyrimidine nucleoside triphosphate. GTP + H2O <=> Formamidopyrimidine nucleoside triphosphate (R00428, EC 3.5.4.16). Catalysed by GTP cyclohydrolase IA: CDH04_00825.
2. Formamidopyrimidine nucleoside triphosphate => 2,5-Diaminopyrimidine nucleoside triphosphate. Formamidopyrimidine nucleoside triphosphate + H2O <=> 2,5-Diaminopyrimidine nucleoside triphosphate + Formate (R05046, EC 3.5.4.16). Catalysed by GTP cyclohydrolase IA: CDH04_00825.
3. 2,5-Diaminopyrimidine nucleoside triphosphate <=> 2,5-Diamino-6-(5'-triphosphoryl-3',4'-trihydroxy-2'-oxopentyl)-amino-4-oxopyrimidine (R05048, EC 3.5.4.16). Catalysed by GTP cyclohydrolase IA: CDH04_00825.
4. 2,5-Diamino-6-(5'-triphosphoryl-3',4'-trihydroxy-2'-oxopentyl)-amino-4-oxopyrimidine => 7,8-Dihydroneopterin 3'-triphosphate. 7,8-Dihydroneopterin 3'-triphosphate + H2O <=> 2,5-Diamino-6-(5'-triphosphoryl-3',4'-trihydroxy-2'-oxopentyl)-amino-4-oxopyrimidine (R04639, EC 3.5.4.16). Catalysed by GTP cyclohydrolase IA: CDH04_00825.
5. 7,8-Dihydroneopterin 3'-triphosphate => 6-Carboxy-5,6,7,8-tetrahydropterin. 7,8-Dihydroneopterin 3'-triphosphate + H2O <=> 6-Carboxy-5,6,7,8-tetrahydropterin + Acetaldehyde + Triphosphate (R09959, EC 4.1.2.50). Catalysed by 6-pyruvoyltetrahydropterin/6-carboxytetrahydropterin synthase: CDH04_00820.
6. 6-Carboxy-5,6,7,8-tetrahydropterin => 7-Carboxy-7-carbaguanine. 6-Carboxy-5,6,7,8-tetrahydropterin <=> 7-Carboxy-7-carbaguanine + Ammonia (R10002, EC 4.3.99.3). Catalysed by 7-carboxy-7-deazaguanine synthase: CDH04_00815.
7. 7-Carboxy-7-carbaguanine => 7-Cyano-7-carbaguanine. 2 ATP + Ammonia + 7-Carboxy-7-carbaguanine <=> 2 AMP + 2 Diphosphate + 7-Cyano-7-carbaguanine (R09978, EC 6.3.4.20). Catalysed by 7-cyano-7-deazaguanine synthase: CDH04_00830.
8. 7-Cyano-7-carbaguanine => 7-Aminomethyl-7-carbaguanine. 7-Aminomethyl-7-carbaguanine + 2 NADP+ <=> 7-Cyano-7-carbaguanine + 2 NADPH + 2 H+ (R07605, EC 1.7.1.13). Catalysed by 7-cyano-7-deazaguanine reductase: CDH04_00775.

Tetrahydrofolate biosynthesis, GTP => THF (module M00126, partly present)
1. GTP => Formamidopyrimidine nucleoside triphosphate. Reaction R00428 (CDH04_00825), as in step 1 of module M00988.
2. Formamidopyrimidine nucleoside triphosphate => 2,5-Diaminopyrimidine nucleoside triphosphate. Reaction R05046 (CDH04_00825), as in step 2 of module M00988.
3. 2,5-Diaminopyrimidine nucleoside triphosphate => 2,5-Diamino-6-(5'-triphosphoryl-3',4'-trihydroxy-2'-oxopentyl)-amino-4-oxopyrimidine. Reaction R05048 (CDH04_00825), as in step 3 of module M00988.
4. 2,5-Diamino-6-(5'-triphosphoryl-3',4'-trihydroxy-2'-oxopentyl)-amino-4-oxopyrimidine => 7,8-Dihydroneopterin 3'-triphosphate. Reaction R04639 (CDH04_00825), as in step 4 of module M00988.
5. 7,8-Dihydroneopterin 3'-triphosphate => Dihydroneopterin phosphate. Reaction R04638. No gene is listed for this step.
6. Dihydroneopterin phosphate => 7,8-Dihydroneopterin. Reaction R04621. No gene is listed for this step.
7. 7,8-Dihydroneopterin => 6-(Hydroxymethyl)-7,8-dihydropterin. 7,8-Dihydroneopterin <=> Glycolaldehyde + 6-(Hydroxymethyl)-7,8-dihydropterin (R03504, EC 4.1.2.25). Catalysed by 7,8-dihydroneopterin aldolase/epimerase/oxygenase: CDH04_04950.
8. 6-(Hydroxymethyl)-7,8-dihydropterin => 6-Hydroxymethyl-7,8-dihydropterin diphosphate. ATP + 6-(Hydroxymethyl)-7,8-dihydropterin <=> AMP + 6-Hydroxymethyl-7,8-dihydropterin diphosphate (R03503, EC 2.7.6.3). Catalysed by 2-amino-4-hydroxy-6-hydroxymethyldihydropteridine diphosphokinase / dihydropteroate synthase: CDH04_04945.
9. From the product of step 7: 6-(Hydroxymethyl)-7,8-dihydropterin => Dihydropteroate. 6-(Hydroxymethyl)-7,8-dihydropterin + 4-Aminobenzoate <=> Dihydropteroate + H2O (R03066, EC 2.5.1.15). Catalysed by 2-amino-4-hydroxy-6-hydroxymethyldihydropteridine diphosphokinase / dihydropteroate synthase: CDH04_04945.
10. From the product of step 8: 6-Hydroxymethyl-7,8-dihydropterin diphosphate => Dihydropteroate. 6-Hydroxymethyl-7,8-dihydropterin diphosphate + 4-Aminobenzoate <=> Diphosphate + Dihydropteroate (R03067, EC 2.5.1.15). Catalysed by 2-amino-4-hydroxy-6-hydroxymethyldihydropteridine diphosphokinase / dihydropteroate synthase: CDH04_04945.
11. Dihydropteroate => Dihydrofolate. ATP + Dihydropteroate + L-Glutamate <=> ADP + Orthophosphate + Dihydrofolate (R02237, EC 6.3.2.12, 6.3.2.17). Catalysed by dihydrofolate synthase / folylpolyglutamate synthase: CDH04_02020.
12. Dihydrofolate <=> Tetrahydrofolate. Tetrahydrofolate + NAD+ <=> Dihydrofolate + NADH + H+ (R00936, EC 1.5.1.3). Catalysed by dihydrofolate reductase: CDH04_00990. Alternatively: Tetrahydrofolate + NADP+ <=> Dihydrofolate + NADPH + H+ (R00939, EC 1.5.1.3). Catalysed by dihydrofolate reductase: CDH04_00990.

Further reactions
GTP => 2,5-Diamino-6-(5-phospho-D-ribosylamino)pyrimidin-4(3H)-one. GTP + 4 H2O <=> Formate + 2,5-Diamino-6-(5-phospho-D-ribosylamino)pyrimidin-4(3H)-one + 2 Orthophosphate (R00425, EC 3.5.4.25). Catalysed by 3,4-dihydroxy 2-butanone 4-phosphate synthase / GTP cyclohydrolase II: ribB (CDH04_01580).
7,8-Dihydroneopterin 3'-triphosphate => 6-Pyruvoyltetrahydropterin. 7,8-Dihydroneopterin 3'-triphosphate <=> 6-Pyruvoyltetrahydropterin + Triphosphate (R04286, EC 4.2.3.12). Catalysed by 6-pyruvoyltetrahydropterin/6-carboxytetrahydropterin synthase: CDH04_00820.
7,8-Dihydroneopterin => 7,8-Dihydroxanthopterin. 7,8-Dihydroneopterin + Oxygen <=> 7,8-Dihydroxanthopterin + Formate + Glycolaldehyde (R11037, EC 1.13.11.81). Catalysed by 7,8-dihydroneopterin aldolase/epimerase/oxygenase: CDH04_04950.
7,8-Dihydroneopterin <=> 7,8-Dihydromonapterin (R11073, EC 5.1.99.8). Catalysed by 7,8-dihydroneopterin aldolase/epimerase/oxygenase: CDH04_04950.
Dihydrofolate <=> Folate. Dihydrofolate + NAD+ <=> Folate + NADH + H+ (R02235, EC 1.5.1.3). Catalysed by dihydrofolate reductase: CDH04_00990.
Folate => Tetrahydrofolate. Tetrahydrofolate + 2 NAD+ <=> Folate + 2 NADH + 2 H+ (R00937, EC 1.5.1.3). Catalysed by dihydrofolate reductase: CDH04_00990.
Tetrahydrofolate <=> THF-L-glutamate. ATP + Tetrahydrofolate + L-Glutamate <=> ADP + Orthophosphate + THF-L-glutamate (R00942, EC 6.3.2.17). Catalysed by dihydrofolate synthase / folylpolyglutamate synthase: CDH04_02020.
Folate => Tetrahydrofolate. Tetrahydrofolate + 2 NADP+ <=> Folate + 2 NADPH + 2 H+ (R00940, EC 1.5.1.3). Catalysed by dihydrofolate reductase: CDH04_00990.
Dihydrofolate <=> Folate. Dihydrofolate + NADP+ <=> Folate + NADPH + H+ (R02236, EC 1.5.1.3). Catalysed by dihydrofolate reductase: CDH04_00990.
7,8-Dihydrobiopterin => Tetrahydrobiopterin. Tetrahydrobiopterin + NADP+ <=> 7,8-Dihydrobiopterin + NADPH + H+ (R11765, EC 1.5.1.3). Catalysed by dihydrofolate reductase: CDH04_00990.
Chorismate => 4-Amino-4-deoxychorismate. Chorismate + L-Glutamine <=> 4-Amino-4-deoxychorismate + L-Glutamate (R01716, EC 2.6.1.85). Catalysed by para-aminobenzoate synthetase / 4-amino-4-deoxychorismate lyase: pabB (CDH04_04960).
4-Amino-4-deoxychorismate => 4-Aminobenzoate. 4-Amino-4-deoxychorismate <=> 4-Aminobenzoate + Pyruvate (R05553, EC 4.1.3.38). Catalysed by para-aminobenzoate synthetase / 4-amino-4-deoxychorismate lyase: pabB.
THF-polyglutamate <=> THF-polyglutamate. ATP + THF-polyglutamate(n) + L-Glutamate <=> ADP + Orthophosphate + THF-polyglutamate(n+1) (R04241, EC 6.3.2.17). Catalysed by dihydrofolate synthase / folylpolyglutamate synthase: CDH04_02020.

Modules complete in this genome
PreQ1 biosynthesis, GTP => 7-Aminomethyl-7-deazaguanine (M00988)
